Organism: Mus musculus (translated from human by orthology)
Evidence: text mining, prediction, high-throughput screens or automatic expansion of pathway diagrams; not curated as such by hand

Text-mined or predicted regulation:
1. Cebpa (CCAAT/enhancer-binding protein alpha) regulates transcription of [this gene product] [PAZAR, DoRothEA confidence D; PMID 20219941]
2. Ctcf (Transcriptional repressor CTCF) regulates transcription of [this gene product] [PAZAR, DoRothEA confidence D; PMID 20219941]
3. E2f1 (Transcription factor E2F1) regulates transcription of [this gene product] [PAZAR, DoRothEA confidence D; PMID 21310950]
4. E2f4 (Transcription factor E2F4) regulates transcription of [this gene product] [ARACNe-GTEx, PAZAR, DoRothEA confidence D; PMID 21247883]
5. Ets1 (Protein C-ets-1) regulates transcription of [this gene product] [PAZAR, DoRothEA confidence D; PMID 20019798]
6. Hnf4a (Hepatocyte nuclear factor 4-alpha) regulates transcription of [this gene product] [PAZAR, DoRothEA confidence D; PMID 21646355]
7. Mitf (Microphthalmia-associated transcription factor) regulates transcription of [this gene product] [PAZAR, DoRothEA confidence D; PMID 21258399]
8. Transcription factors without a cited paper, each regulates transcription of [this gene product]: Atf3, Maff, Mafk, Nr3c1, Srf [ENCODE-proximal]; Egr1, Foxp1, Sox2, Stat1, Tfap2c [PAZAR, DoRothEA confidence D]; Elk1, Klf13, Zbtb33 [ReMap, DoRothEA confidence D]

Target: Ssu72
Identifier: Q9CY97
Protein name: RNA polymerase II subunit A C-terminal domain phosphatase SSU72